Methylglyoxal degradation in Coilia nasus

Class: Secondary metabolite metabolism. Proteins placed by automatic annotation (unreviewed entries).

Sub-pathway: (R)-lactate from methylglyoxal
Step 1 of 2: lactoylglutathione lyase (EC 4.4.1.5). Genes: A0A6B8QJ65
  (R)-S-lactoylglutathione = methylglyoxal + glutathione [RHEA:19069]
